One subsystem of Gut microbiome atlas model msp_0701, a genome-scale metabolic model of unclassified Pseudoflavonifractor (metagenomic species pangenome msp_0701): 57 reactions.
The model file names no subsystems; reactions are grouped by the subsystem or pathway that their identifiers have in BiGG, VMH, KEGG or MetaCyc, so a group may be only a fragment of its pathway.

1. ATP phosphohydrolase (protein-secreting), EC 3.6.1.3, 3.6.1.5, 3.6.1.8, 3.6.1.15, 3.6.3.1, 3.6.3.2, 3.6.3.3, 3.6.3.4, 3.6.3.5, 3.6.3.6, 3.6.3.7, 3.6.3.8, 3.6.3.9, 3.6.3.10, 3.6.3.11, 3.6.3.12, 3.6.3.14, 3.6.3.15, 3.6.3.16, 3.6.3.17, 3.6.3.18, 3.6.3.19, 3.6.3.20, 3.6.3.21, 3.6.3.22, 3.6.3.23, 3.6.3.24, 3.6.3.25, 3.6.3.26, 3.6.3.27, 3.6.3.28, 3.6.3.29, 3.6.3.30, 3.6.3.31, 3.6.3.32, 3.6.3.33, 3.6.3.34, 3.6.3.35, 3.6.3.36, 3.6.3.37, 3.6.3.38, 3.6.3.39, 3.6.3.40, 3.6.3.41, 3.6.3.42, 3.6.3.43, 3.6.3.44, 3.6.3.46, 3.6.3.47, 3.6.3.48, 3.6.3.49, 3.6.3.50, 3.6.3.51, 3.6.3.52, 3.6.3.53, 3.6.4.1, 3.6.4.2, 3.6.4.3, 3.6.4.4, 3.6.4.5, 3.6.4.6, 3.6.4.7, 3.6.4.8, 3.6.4.9, 3.6.4.10, 3.6.4.11, 3.6.1.-
   H2O + ATP → ADP + Phosphate + H+  (cytosol)

2. ATP:AMP phosphotransferase, EC 2.7.4.3
   ATP + AMP ⇌ 2 ADP  (cytosol)

3. ATP:carbamate phosphotransferase, EC 2.7.2.2
   ATP + CO2 + NH3 ⇌ ADP + H+ + Carbamoylphosphate  (cytosol)

4. Adenosine 5'-monophosphate phosphohydrolase, EC 3.1.3.5, 3.1.3.5
   H2O + AMP → Phosphate + H+ + Adenosine  (cytosol)

5. ATP:adenosine 5'-phosphotransferase, EC 2.7.1.20, 2.7.1.74
   ATP + Adenosine → ADP + AMP  (cytosol)

6. Adenosine ribohydrolase, EC 3.2.2.1, 3.2.2.7, 3.2.2.8
   H2O + Adenosine ⇌ D-Ribose + Adenine  (cytosol)

7. Guanosine ribohydrolase, EC 3.2.2.1, 3.2.2.8
   H2O + Guanosine ⇌ D-Ribose + Guanine  (cytosol)

8. Inosine ribohydrolase, EC 3.2.2.1, 3.2.2.2, 3.2.2.8
   H2O + Inosine ⇌ D-Ribose + HYXN  (cytosol)

9. Xanthosine ribohydrolase, EC 3.2.2.1, 3.2.2.8
   H2O + Xanthosine ⇌ D-Ribose + XAN  (cytosol)

10. XMP:pyrophosphate phosphoribosyltransferase, EC 2.4.2.22, 2.4.2.8
   PRPP + XAN → PPi + XMP  (cytosol)

11. IMP:NAD+ oxidoreductase, EC 1.1.1.205
   H2O + NAD + IMP ⇌ NADH + H+ + XMP  (cytosol)

12. Xanthosine-5'-phosphate:ammonia ligase (AMP-forming), EC 6.3.4.1, 6.3.5.2
   ATP + NH3 + XMP ⇌ PPi + AMP + H+ + GMP  (cytosol)

13. ATP:(d)GMP phosphotransferase, EC 2.7.4.8
   ATP + GMP ⇌ ADP + GDP  (cytosol)

14. Guanosine 5'-monophosphate phosphohydrolase, EC 3.1.3.5, 3.1.3.5
   H2O + GMP → Phosphate + H+ + Guanosine  (cytosol)

15. guanosine:orthophosphate ribosyltransferase, EC 2.4.2.1, 2.4.2.15
   Phosphate + H+ + Guanosine ⇌ Guanine + Ribose 1-phosphate  (cytosol)

16. GMP:pyrophosphate phosphoribosyltransferase, EC 2.4.2.7, 2.4.2.8, 2.4.2.22
   PRPP + Guanine → PPi + GMP  (cytosol)

17. Deoxyguanosine:orthophosphate ribosyltransferase, EC 2.4.2.1, 2.4.2.4
   Phosphate + H+ + Deoxyguanosine ⇌ Guanine + deoxyribose-1-phosphate  (cytosol)

18. Deoxyadenosine:orthophosphate ribosyltransferase, EC 2.4.2.1, 2.4.2.4
   Phosphate + H+ + Deoxyadenosine ⇌ Adenine + deoxyribose-1-phosphate  (cytosol)

19. AMP:pyrophosphate phosphoribosyltransferase, EC 2.4.2.7, 2.4.2.8
   PRPP + Adenine → PPi + AMP  (cytosol)

20. Adenine aminohydrolase, EC 3.5.4.2
   H2O + H+ + Adenine → NH3 + HYXN  (cytosol)

21. IMP:pyrophosphate phosphoribosyltransferase, EC 2.4.2.8
   PRPP + HYXN → PPi + IMP  (cytosol)

22. Inosine 5'-monophosphate phosphohydrolase, EC 3.1.3.5, 3.1.3.5
   H2O + IMP → Phosphate + H+ + Inosine  (cytosol)

23. inosine:orthophosphate ribosyltransferase, EC 2.4.2.1, 2.4.2.15
   Phosphate + H+ + Inosine ⇌ HYXN + Ribose 1-phosphate  (cytosol)

24. Deoxyinosine:orthophosphate ribosyltransferase, EC 2.4.2.1, 2.4.2.4
   Phosphate + H+ + Deoxyinosine ⇌ HYXN + deoxyribose-1-phosphate  (cytosol)

25. Adenosine:orthophosphate ribosyltransferase, EC 2.4.2.1
   Phosphate + H+ + Adenosine ⇌ Adenine + Ribose 1-phosphate  (cytosol)

26. Xanthosine:orthophosphate ribosyltransferase, EC 2.4.2.1
   Phosphate + H+ + Xanthosine ⇌ XAN + Ribose 1-phosphate  (cytosol)

27. IMP 1,2-hydrolase (decyclizing), EC 3.5.4.10
   H2O + IMP ⇌ FAICAR  (cytosol)

28. IMP:L-aspartate ligase (GDP-forming), EC 6.3.4.4
   GTP + L-Aspartate + IMP ⇌ Phosphate + GDP + 2 H+ + Adenylosuccinate  (cytosol)

29. N6-(1,2-Dicarboxyethyl)AMP AMP-lyase, EC 4.3.2.2
   Adenylosuccinate ⇌ AMP + Fumarate  (cytosol)

30. 1-(5'-Phosphoribosyl)-5-amino-4-(N-succinocarboxamide)-imidazole, EC 4.3.2.2
   SAICAR ⇌ Fumarate + AICAR  (cytosol)

31. 10-Formyltetrahydrofolate:5'-phosphoribosyl-5-amino-4-, EC 2.1.2.3
   10-Formyltetrahydrofolate + AICAR → Tetrahydrofolate + FAICAR  (cytosol)

32. Xanthosine-5'-phosphate:L-glutamine amido-ligase (AMP-forming), EC 6.3.5.2
   H2O + ATP + L-Glutamine + XMP → PPi + AMP + L-Glutamate + H+ + GMP  (cytosol)

33. Xanthosine 5'-phosphate phosphohydrolase, EC 3.1.3.5, 3.1.3.5
   H2O + XMP → Phosphate + H+ + Xanthosine  (cytosol)

34. P1,P4-Bis(5'-adenosyl) tetraphosphate nucleotidohydrolase, EC 3.6.1.17
   H2O + AppppA → ATP + AMP  (cytosol)

35. ATP:GTP 3'-pyrophosphotransferase, EC 2.7.6.5
   ATP + GTP → AMP + Guanosine 5'-triphosphate,3'-diphosphate  (cytosol)

36. Guanosine 3'-diphosphate 5'-triphosphate 5'-phosphohydrolase, EC 3.6.1.11, 3.6.1.40
   H2O + Guanosine 5'-triphosphate,3'-diphosphate → Phosphate + H+ + Guanosine 3',5'-bis(diphosphate)  (cytosol)

37. GTP:pyruvate O2-phosphotransferase, EC 2.7.1.40
   GDP + Phosphoenolpyruvate → Pyruvate + GTP  (cytosol)

38. ADPribose ribophosphohydrolase, EC 3.6.1.13
   H2O + ADPribose → AMP + ribose-5-phosphate  (cytosol)

39. 5-Phosphoribosylamine:pyrophosphate phosphoribosyltransferase, EC 2.4.2.14
   H2O + L-Glutamine + PRPP → PPi + L-Glutamate + 5-Phosphoribosylamine  (cytosol)

40. 5-Phospho-D-ribosylamine:glycine ligase (ADP-forming), EC 6.3.4.13
   ATP + Glycine + 5-Phosphoribosylamine → ADP + Phosphate + H+ + GAR  (cytosol)

41. 10-Formyltetrahydrofolate:5'-phosphoribosylglycinamide, EC 2.1.2.2
   10-Formyltetrahydrofolate + GAR → H+ + Tetrahydrofolate + N-Formyl-GAR  (cytosol)

42. 5'-Phosphoribosylformylglycinamide:L-glutamine amido-ligase, EC 6.3.5.3
   H2O + ATP + L-Glutamine + N-Formyl-GAR → ADP + Phosphate + L-Glutamate + H+ + 5'-Phosphoribosylformylglycinamidine  (cytosol)

43. 2-(Formamido)-N1-(5-phosphoribosyl)acetamidine cyclo-ligase, EC 6.3.3.1
   ATP + 5'-Phosphoribosylformylglycinamidine ⇌ ADP + Phosphate + H+ + AIR  (cytosol)

44. P1,P4-Bis(5'-nucleosyl)-tetraphosphate nucleotidohydrolase, EC 3.6.1.17
   H2O + GppppG → GTP + GMP  (cytosol)

45. 2'-Deoxyguanosine 5'-monophosphate phosphohydrolase, EC 3.1.3.5, 3.1.3.5
   H2O + dGMP → Phosphate + H+ + Deoxyguanosine  (cytosol)

46. dGTP triphosphohydrolase, EC 3.1.5.1
   H+ + Deoxyguanosine + Triphosphate → H2O + dGTP  (cytosol)

47. ATP:(d)GMP phosphotransferase, EC 2.7.4.12, 2.7.4.8
   ATP + dGMP ⇌ ADP + dGDP  (cytosol)

48. dATP:pyruvate O2-phosphotransferase, EC 2.7.1.40
   Phosphoenolpyruvate + dGDP → Pyruvate + dGTP  (cytosol)

49. P1,P4-Bis(5'-nucleosyl)-tetraphosphate nucleotidohydrolase, EC 3.6.1.17
   H2O + XppppX → XMP + XTP  (cytosol)

50. 2',3'-Cyclic AMP 3'-nucleotidohydrolase, EC 3.1.4.16
   H2O + 2',3'-Cyclic AMP → 3'-AMP  (cytosol)

51. 3'-Adenosine monophosphate phosphohydrolase, EC 3.1.3.6
   H2O + 3'-AMP → Phosphate + H+ + Adenosine  (cytosol)

52. 1-(5-Phosphoribosyl)-5-amino-4-carboxyimidazole:L-aspartate ligase, EC 6.3.2.6
   ATP + L-Aspartate + 5'-Phosphoribosyl-4-carboxy-5-aminoimidazole → ADP + Phosphate + 2 H+ + SAICAR  (cytosol)

53. 2',3'-Cyclic GMP 3'-nucleotidohydrolase, EC 3.1.4.16
   H2O + 2',3'-Cyclic GMP → Gp  (cytosol)

54. Guanosine 3'-phosphate phosphohydrolase, EC 3.1.3.6
   H2O + Gp → Phosphate + H+ + Guanosine  (cytosol)

55. 5-carboxyamino-1-(5-phospho-D-ribosyl)imidazole carboxymutase, EC 5.4.99.18
   5'-Phosphoribosyl-4-carboxy-5-aminoimidazole → H+ + 5-phosphoribosyl-5-carboxyaminoimidazole  (cytosol)

56. Ribonucleotide reductase: GDP, EC 1.17.4.1
   GDP + trdrd → H2O + dGDP + trdox  (cytosol)

57. Ribonucleotide reductase: GTP, EC 1.17.4.2
   GTP + trdrd → H2O + dGTP + trdox  (cytosol)

Subsystem: Purine metabolism